Organism: Leptothrix cholodnii SP-6, genome GCF_000019785.1 (Betaproteobacteria); 9 of 9 orthologous groups of one pathway present.

- LpxA, Acyl-[acyl carrier protein]--UDP-N-acetylglucosamine O-acyltransferase (COG1043; EC 2.3.1.129): LCHO_RS14200 (WP_012347857.1, 264 aa)
  a (3R)-hydroxyacyl-[ACP] + UDP-N-acetyl-alpha-D-glucosamine = a UDP-3-O-[(3R)-3-hydroxyacyl]-N-acetyl-alpha-D-glucosamine + holo-[ACP]
- LpxC, UDP-3-O-acyl-N-acetylglucosamine deacetylase (COG0774; EC 3.5.1.108): LCHO_RS02660 (WP_012345565.1, 311 aa)
  a UDP-3-O-[(3R)-3-hydroxyacyl]-N-acetyl-alpha-D-glucosamine + H2O = a UDP-3-O-[(3R)-3-hydroxyacyl]-alpha-D-glucosamine + acetate
- LpxD, UDP-3-O-[3-hydroxymyristoyl] glucosamine N-acyltransferase (COG1044; EC 2.3.1.191): LCHO_RS14210 (WP_012347859.1, 342 aa)
  a UDP-3-O-[(3R)-3-hydroxyacyl]-alpha-D-glucosamine + a (3R)-hydroxyacyl-[ACP] = a UDP-2-N,3-O-bis[(3R)-3-hydroxyacyl]-alpha-D-glucosamine + holo-[ACP] + H(+)
- LpxB, Lipid A disaccharide synthetase (COG0763; EC 2.4.1.182): LCHO_RS14195 (WP_012347856.1, 381 aa)
  a lipid X + a UDP-2-N,3-O-bis[(3R)-3-hydroxyacyl]-alpha-D-glucosamine = a lipid A disaccharide + UDP + H(+)
- LpxK, Tetraacyldisaccharide-1-P 4'-kinase (Lipid A 4'-kinase) (COG1663; EC 2.7.1.130): LCHO_RS12785 (WP_012347576.1, 348 aa)
  a lipid A disaccharide + ATP = a lipid IVA + ADP + H(+)
- KdsA, 3-deoxy-D-manno-octulosonic acid (KDO) 8-phosphate synthase (COG2877; EC 2.5.1.55): LCHO_RS05870 (WP_012346206.1, 285 aa)
  D-arabinose 5-phosphate + phosphoenolpyruvate + H2O = 3-deoxy-alpha-D-manno-2-octulosonate-8-phosphate + phosphate
- KdsB, CMP-2-keto-3-deoxyoctulosonic acid synthetase (COG1212; EC 2.7.7.38): LCHO_RS12795 (WP_043705332.1, 250 aa)
  3-deoxy-alpha-D-manno-oct-2-ulosonate + CTP = CMP-3-deoxy-beta-D-manno-octulosonate + diphosphate
- KdtA, 3-deoxy-D-manno-octulosonic-acid transferase (COG1519; EC 2.4.99.12;EC 2.4.99.13): LCHO_RS12195 (WP_150105604.1, 437 aa)
  a lipid IVA + CMP-3-deoxy-beta-D-manno-octulosonate = an alpha-Kdo-(2->6)-lipid IVA + CMP + H(+); an alpha-Kdo-(2->6)-lipid IVA + CMP-3-deoxy-beta-D-manno-octulosonate = an alpha-Kdo-(2->4)-alpha-Kdo-(2->6)-lipid IVA + CMP + H(+)
- LpxP, Palmitoleoyl-ACP: Kdo2-lipid-IV acyltransferase (COG1560; EC 2.3.1.242): LCHO_RS00635 (WP_043704646.1, 307 aa), LCHO_RS00640 (WP_012345165.1, 294 aa)
  (9Z)-hexadecenoyl-[ACP] + alpha-Kdo-(2->4)-alpha-Kdo-(2->6)-lipid IVA (E. coli) = (9Z)-hexadecenoyl-(Kdo)2-lipid IVA (E. coli) + holo-[ACP]

Pathway or system: Lipid A biosynthesis.
